Organism: Methanocaldococcus villosus KIN24-T80. Proteins placed by automatic annotation (unreviewed entries).

Sub-pathway: thiamine diphosphate from thiamine phosphate
Step 1 of 1: thiamine-phosphate kinase (EC 2.7.4.16). Genes: thiL (J422_05249, N6VRY9)
  thiamine phosphate + ATP = thiamine diphosphate + ADP [RHEA:15913]

Not placed at a step:
Member: tRNA uracil 4-sulfurtransferase (EC 2.8.1.4). Genes: thiI (J422_04328, N6VY86)
  [ThiI sulfur-carrier protein]-S-sulfanyl-L-cysteine + a uridine in tRNA + 2 reduced [2Fe-2S]-[ferredoxin] + ATP + H(+) = [ThiI sulfur-carrier protein]-L-cysteine + a 4-thiouridine in tRNA + 2 oxidized [2Fe-2S]-[ferredoxin] + AMP + diphosphate [RHEA:24176]
  [ThiS sulfur-carrier protein]-C-terminal Gly-Gly-AMP + S-sulfanyl-L-cysteinyl-[cysteine desulfurase] + AH2 = [ThiS sulfur-carrier protein]-C-terminal-Gly-aminoethanethioate + L-cysteinyl-[cysteine desulfurase] + A + AMP + 2 H(+) [RHEA:43340]
Member: phosphomethylpyrimidine synthase (EC 4.1.99.17). Genes: thiC (J422_03403, N6V1V4)
  5-amino-1-(5-phospho-beta-D-ribosyl)imidazole + S-adenosyl-L-methionine = 4-amino-2-methyl-5-(phosphooxymethyl)pyrimidine + CO + 5'-deoxyadenosine + formate + L-methionine + 3 H(+) [RHEA:24840]
Member: sulfide-dependent adenosine diphosphate thiazole synthase (EC 2.4.2.59). Genes: thi4 (J422_02345, N6V2D7)
  hydrogen sulfide + glycine + NAD(+) = ADP-5-ethyl-4-methylthiazole-2-carboxylate + nicotinamide + 3 H2O + H(+) [RHEA:55704]

Pathway: thiamine diphosphate biosynthesis (cofactor biosynthesis) in Methanocaldococcus villosus KIN24-T80.
